Lanosterol biosynthesis in Canis lupus familiaris

Class: Terpene metabolism. Proteins placed by automatic annotation (unreviewed entries).

Sub-pathway: lanosterol from farnesyl diphosphate
Step 1 of 3: squalene synthase (EC 2.5.1.21). Genes: FDFT1 (A0A8I3P3D2)
  2 (2E,6E)-farnesyl diphosphate + NADPH + H(+) = squalene + 2 diphosphate + NADP(+) [RHEA:32295]
  2 (2E,6E)-farnesyl diphosphate + NADH + H(+) = squalene + 2 diphosphate + NAD(+) [RHEA:32299]
  presqualene diphosphate + NADH + H(+) = squalene + diphosphate + NAD(+) [RHEA:22228]
  2 (2E,6E)-farnesyl diphosphate = presqualene diphosphate + diphosphate [RHEA:22672]
  presqualene diphosphate + NADPH + H(+) = squalene + diphosphate + NADP(+) [RHEA:22232]
Step 1 of 3: squalene synthase (EC 2.5.1.21). Genes: FDFT1 (A0A8I3P8C5)
  2 (2E,6E)-farnesyl diphosphate + NADPH + H(+) = squalene + 2 diphosphate + NADP(+) [RHEA:32295]
  2 (2E,6E)-farnesyl diphosphate + NADH + H(+) = squalene + 2 diphosphate + NAD(+) [RHEA:32299]
  presqualene diphosphate + NADPH + H(+) = squalene + diphosphate + NADP(+) [RHEA:22232]
  2 (2E,6E)-farnesyl diphosphate = presqualene diphosphate + diphosphate [RHEA:22672]
  presqualene diphosphate + NADH + H(+) = squalene + diphosphate + NAD(+) [RHEA:22228]
Step 1 of 3: squalene synthase (EC 2.5.1.21). Genes: FDFT1 (A0A8I3NXE4)
  2 (2E,6E)-farnesyl diphosphate + NADPH + H(+) = squalene + 2 diphosphate + NADP(+) [RHEA:32295]
  2 (2E,6E)-farnesyl diphosphate + NADH + H(+) = squalene + 2 diphosphate + NAD(+) [RHEA:32299]
  2 (2E,6E)-farnesyl diphosphate = presqualene diphosphate + diphosphate [RHEA:22672]
  presqualene diphosphate + NADH + H(+) = squalene + diphosphate + NAD(+) [RHEA:22228]
  presqualene diphosphate + NADPH + H(+) = squalene + diphosphate + NADP(+) [RHEA:22232]
Step 1 of 3: squalene synthase (EC 2.5.1.21). Genes: FDFT1 (A0A8I3NXT8)
  2 (2E,6E)-farnesyl diphosphate + NADH + H(+) = squalene + 2 diphosphate + NAD(+) [RHEA:32299]
  2 (2E,6E)-farnesyl diphosphate + NADPH + H(+) = squalene + 2 diphosphate + NADP(+) [RHEA:32295]
  presqualene diphosphate + NADPH + H(+) = squalene + diphosphate + NADP(+) [RHEA:22232]
  2 (2E,6E)-farnesyl diphosphate = presqualene diphosphate + diphosphate [RHEA:22672]
  presqualene diphosphate + NADH + H(+) = squalene + diphosphate + NAD(+) [RHEA:22228]
Step 2 of 3: squalene monooxygenase (EC 1.14.14.17). Genes: SQLE (A0A8I3NFI4)
  squalene + reduced [NADPH--hemoprotein reductase] + O2 = (S)-2,3-epoxysqualene + oxidized [NADPH--hemoprotein reductase] + H2O + H(+) [RHEA:25282]
